Organism: Mus musculus (translated from human by orthology)
Evidence: text mining, prediction, high-throughput screens or automatic expansion of pathway diagrams; not curated as such by hand

Text-mined or predicted regulation:
- Transcription factors without a cited paper, each regulates transcription of [this gene product]: Cebpa, Ctcf, Esr1, Fos, Foxa1, Gata3, Sox2, Stat1, Tfap2c [PAZAR, DoRothEA confidence D]; Foxp1, Runx1 [HOCOMOCO, JASPAR, PAZAR, DoRothEA confidence C]

Target: Pla2g4e
Identifier: Q50L42
Protein name: Cytosolic phospholipase A2 epsilon